5-phospho-alpha-D-ribose 1-diphosphate biosynthesis in Myxacorys almedinensis A

Class: Metabolic intermediate biosynthesis. Proteins placed by automatic annotation (unreviewed entries).

Sub-pathway: 5-phospho-alpha-D-ribose 1-diphosphate from D-ribose 5-phosphate (route I)
Step 1 of 1: ribose-phosphate diphosphokinase (EC 2.7.6.1). Genes: prs (GS601_08200, A0A8J8CJ61)
  D-ribose 5-phosphate + ATP = 5-phospho-alpha-D-ribose 1-diphosphate + AMP + H(+) [RHEA:15609]
